Cell wall organisation > sporopollenin > exine wall formation > primexine deposition factor (NPU)
Glycine max, MapMan bin assignment (PLAZA 5.0)

Identifier: 21.8.3.3
Parent bin: Cell wall organisation > sporopollenin > exine wall formation

Genes assigned to this bin (2):
- LOC100810722 (uncharacterized LOC100810722)
- LOC100817258 (uncharacterized LOC100817258)
